L-homocysteine biosynthesis in Mycobacterium paraseoulense

Class: Amino-acid biosynthesis. Proteins placed by automatic annotation (unreviewed entries).

Sub-pathway: L-homocysteine from S-adenosyl-L-homocysteine
Step 1 of 1: adenosylhomocysteinase (EC 3.13.2.1). Genes: ahcY (BST39_05830, A0A1X0IEF4)
  S-adenosyl-L-homocysteine + H2O = L-homocysteine + adenosine [RHEA:21708]
